Organism: Mus musculus
Source: Rat Genome Database disease ontology annotations
Evidence codes: ISO sequence orthology

Genes annotated directly (1):
- Psmb10 (proteasome (prosome, macropain) subunit, beta type 10): ISO from OMIM; ISO from ClinVar PMID:25741868

Disease: immunodeficiency 121
A severe combined immunodeficiency that is characterized by T-, B-, NK+/- severe combined immunodeficiency associated with failure to thrive, erythrodermia, diarrhea, and alopecia and that has material basis in heterozygous mutation in the PSMB10 gene on chromosome 16q22.
Identifier: DOID:0061087
Synonyms: IMD121; immunodeficiency 121 with autoinflammation
Parent terms: is a autosomal dominant disease; is a severe combined immunodeficiency
